L-histidine biosynthesis in Actinomadura meyerae

Class: Amino-acid biosynthesis. Proteins placed by automatic annotation (unreviewed entries).

Sub-pathway: L-histidine from 5-phospho-alpha-D-ribose 1-diphosphate
Step 1 of 9: ATP phosphoribosyltransferase (EC 2.4.2.17). Genes: hisG (SAMN05443665_1001399, A0A239CHI8)
  1-(5-phospho-beta-D-ribosyl)-ATP + diphosphate = 5-phospho-alpha-D-ribose 1-diphosphate + ATP [RHEA:18473]
Step 3 of 9: phosphoribosyl-AMP cyclohydrolase (EC 3.5.4.19). Genes: SAMN05443665_103610 (A0A239N442)
  1-(5-phospho-beta-D-ribosyl)-5'-AMP + H2O = 1-(5-phospho-beta-D-ribosyl)-5-[(5-phospho-beta-D-ribosylamino)methylideneamino]imidazole-4-carboxamide [RHEA:20049]
Step 3 of 9: phosphoribosyl-AMP cyclohydrolase (EC 3.5.4.19); phosphoribosyl-ATP diphosphatase (EC 3.6.1.31). Genes: hisI (SAMN05443665_1001530, A0A239CNP3)
  1-(5-phospho-beta-D-ribosyl)-5'-AMP + H2O = 1-(5-phospho-beta-D-ribosyl)-5-[(5-phospho-beta-D-ribosylamino)methylideneamino]imidazole-4-carboxamide [RHEA:20049]
  1-(5-phospho-beta-D-ribosyl)-ATP + H2O = 1-(5-phospho-beta-D-ribosyl)-5'-AMP + diphosphate + H(+) [RHEA:22828]
Step 4 of 9: 1-(5-phosphoribosyl)-5-[(5-phosphoribosylamino)methylideneamino]imidazole-4-carboxamide isomerase (EC 5.3.1.16). Genes: hisA (SAMN05443665_1001514, A0A239CMN1)
  1-(5-phospho-beta-D-ribosyl)-5-[(5-phospho-beta-D-ribosylamino)methylideneamino]imidazole-4-carboxamide = 5-[(5-phospho-1-deoxy-D-ribulos-1-ylimino)methylamino]-1-(5-phospho-beta-D-ribosyl)imidazole-4-carboxamide [RHEA:15469]
Step 5 of 9: imidazole glycerol-phosphate synthase (EC 4.3.2.10). Genes: hisF (SAMN05443665_1001515, A0A239CNY4)
  5-[(5-phospho-1-deoxy-D-ribulos-1-ylimino)methylamino]-1-(5-phospho-beta-D-ribosyl)imidazole-4-carboxamide + L-glutamine = D-erythro-1-(imidazol-4-yl)glycerol 3-phosphate + 5-amino-1-(5-phospho-beta-D-ribosyl)imidazole-4-carboxamide + L-glutamate + H(+) [RHEA:24793]
Step 5 of 9: imidazole glycerol-phosphate synthase (EC 4.3.2.10); glutaminase (EC 3.5.1.2). Genes: hisH (SAMN05443665_1001513, A0A239CML2)
  5-[(5-phospho-1-deoxy-D-ribulos-1-ylimino)methylamino]-1-(5-phospho-beta-D-ribosyl)imidazole-4-carboxamide + L-glutamine = D-erythro-1-(imidazol-4-yl)glycerol 3-phosphate + 5-amino-1-(5-phospho-beta-D-ribosyl)imidazole-4-carboxamide + L-glutamate + H(+) [RHEA:24793]
  L-glutamine + H2O = L-glutamate + NH4(+) [RHEA:15889]
Step 6 of 9: imidazoleglycerol-phosphate dehydratase (EC 4.2.1.19). Genes: hisB (SAMN05443665_1001511, A0A239CN37)
  D-erythro-1-(imidazol-4-yl)glycerol 3-phosphate = 3-(imidazol-4-yl)-2-oxopropyl phosphate + H2O [RHEA:11040]
Step 7 of 9: histidinol-phosphate transaminase (EC 2.6.1.9). Genes: hisC (SAMN05443665_1001510, A0A239CNT4)
  L-histidinol phosphate + 2-oxoglutarate = 3-(imidazol-4-yl)-2-oxopropyl phosphate + L-glutamate [RHEA:23744]
Step 9 of 9: histidinol dehydrogenase (EC 1.1.1.23). Genes: hisD (SAMN05443665_1001509, A0A239CPA3)
  L-histidinol + 2 NAD(+) + H2O = L-histidine + 2 NADH + 3 H(+) [RHEA:20641]
